RNA biosynthesis > transcriptional regulation > C2C2 transcription factor superfamily > GATA trancription factor families > transcription factor (C-GATA)
Oryza sativa ssp. indica, MapMan bin assignment (PLAZA 5.0)

Identifier: 15.5.1.3.2
Parent bin: RNA biosynthesis > transcriptional regulation > C2C2 transcription factor superfamily > GATA trancription factor families

Genes assigned to this bin (5):
OsR498G0202973700.01, OsR498G0306812800.01, OsR498G0307002400.01, OsR498G0613248200.01, OsR498G1120395000.01
